A KEGG organism pathway
Organism: Myxocyprinus asiaticus (Chinese sucker) (Eukaryotes > Animals > Fishes > Cypriniformes)
Genes are placed on KEGG's reference pathway by orthology. The organism may not use every step.

[Genes]
  127412686: AMP deaminase 3-like [K01490; EC 3.5.4.6]
  127414949: AMP deaminase 2-like isoform X1 [K01490; EC 3.5.4.6]
  127415025: AMP deaminase 1-like [K01490; EC 3.5.4.6]
  ampd3b (127417301): AMP deaminase 3b isoform X1 [K01490; EC 3.5.4.6]
  127424488: AMP deaminase 2-like isoform X1 [K01490; EC 3.5.4.6]
  127438170: AMP deaminase 2-like isoform X1 [K01490; EC 3.5.4.6]
  127439114: AMP deaminase 2-like isoform X1 [K01490; EC 3.5.4.6]
  ampd3a (127445230): AMP deaminase 3 isoform X1 [K01490; EC 3.5.4.6]
  127456391: AMP deaminase 3-like isoform X1 [K01490; EC 3.5.4.6]
  127421082: sodium/potassium-transporting ATPase subunit alpha-3-like [K01539; EC 7.2.2.13]
  127425034: sodium/potassium-transporting ATPase subunit alpha-3-like isoform X1 [K01539; EC 7.2.2.13]
  127442775: sodium/potassium-transporting ATPase subunit alpha-2-like [K01539; EC 7.2.2.13]
  127443836: sodium/potassium-transporting ATPase subunit alpha-1-like isoform X1 [K01539; EC 7.2.2.13]
  127443837: sodium/potassium-transporting ATPase subunit alpha-1-like [K01539; EC 7.2.2.13]
  127443839: sodium/potassium-transporting ATPase subunit alpha-1 isoform X1 [K01539; EC 7.2.2.13]
  127443840: sodium/potassium-transporting ATPase subunit alpha-1-like [K01539; EC 7.2.2.13]
  127444694: sodium/potassium-transporting ATPase subunit alpha-1 isoform X1 [K01539; EC 7.2.2.13]
  127446897: sodium/potassium-transporting ATPase subunit alpha-1 [K01539; EC 7.2.2.13]
  127453020: sodium/potassium-transporting ATPase subunit alpha-3 [K01539; EC 7.2.2.13]
  127454163: sodium/potassium-transporting ATPase subunit alpha-3-like [K01539; EC 7.2.2.13]
  127412783: protein ATP1B4-like [K01540]
  atp1b4 (127417707): protein ATP1B4 [K01540]
  127419339: sodium/potassium-transporting ATPase subunit beta-2-like [K01540]
  atp1b2a (127419839): sodium/potassium-transporting ATPase subunit beta-2a [K01540]
  127422014: sodium/potassium-transporting ATPase subunit beta-3-like [K01540]
  127429808: sodium/potassium-transporting ATPase subunit beta-2-like isoform X1 [K01540]
  127430208: sodium/potassium-transporting ATPase subunit beta-3-like [K01540]
  127440197: sodium/potassium-transporting ATPase subunit beta-2-like isoform X1 [K01540]
  atp1b3a (127440506): sodium/potassium-transporting ATPase subunit beta-3a isoform X1 [K01540]
  127442673: sodium/potassium-transporting ATPase subunit beta-3-like isoform X1 [K01540]
  atp1b1b (127443409): sodium/potassium-transporting ATPase subunit beta-1b [K01540]
  127445242: sodium/potassium-transporting ATPase subunit beta-233-like [K01540]
  127446365: sodium/potassium-transporting ATPase subunit beta-233-like [K01540]
  127448767: sodium/potassium-transporting ATPase subunit beta-233-like isoform X1 [K01540]
  127419004: enolase-like isoform X1 [K01689; EC 4.2.1.11]
  127419330: beta-enolase-like [K01689; EC 4.2.1.11]
  eno3 (127419832): beta-enolase [K01689; EC 4.2.1.11]
  eno1a (127420594): enolase 1a, (alpha) isoform X1 [K01689; EC 4.2.1.11]
  eno2 (127421549): gamma-enolase [K01689; EC 4.2.1.11]
  127424938: gamma-enolase-like [K01689; EC 4.2.1.11]
  127446100: alpha-enolase-like [K01689; EC 4.2.1.11]
  127449308: enolase-like [K01689; EC 4.2.1.11]
  127409824: disheveled-associated activator of morphogenesis 1-like isoform X1 [K04512]
  daam2 (127410932): disheveled-associated activator of morphogenesis 2 isoform X1 [K04512]
  127411187: disheveled-associated activator of morphogenesis 1-like isoform X1 [K04512]
  daam1b (127415737): disheveled-associated activator of morphogenesis 1b isoform X1 [K04512]
  127454898: disheveled-associated activator of morphogenesis 2-like isoform X1 [K04512]
  daam1a (127455299): disheveled-associated activator of morphogenesis 1-A isoform X1 [K04512]
  127411862: thrombospondin-2-like [K04659]
  127414157: thrombospondin-2-like [K04659]
  127420918: thrombospondin-3b-like isoform X1 [K04659]
  127422956: thrombospondin-4-B-like [K04659]
  thbs2b (127422959): thrombospondin-2 [K04659]
  thbs3b (127425659): thrombospondin-3b isoform X1 [K04659]
  127426875: thrombospondin-2-like [K04659]
  comp (127427637): cartilage oligomeric matrix protein [K04659]
  127429297: thrombospondin-4-B-like [K04659]
  127431172: thrombospondin-4-B [K04659]
  thbs4a (127439802): thrombospondin-4a [K04659]
  thbs3a (127453447): thrombospondin-3a [K04659]
  127454189: thrombospondin-3a [K04659]
  127437046: decorin-like [K04660]
  lama1 (127431904): laminin subunit alpha-1 [K05637]
  127443511: actin, cytoplasmic 1 [K05692]
  127445430: actin, cytoplasmic 1 [K05692]
  127450127: actin, cytoplasmic 1 [K05692]
  127451257: actin, cytoplasmic 1 [K05692]
  127412358: vinculin isoform X1 [K05700]
  127413577: vinculin-like isoform X1 [K05700]
  vclb (127423111): vinculin b [K05700]
  127427056: vinculin [K05700]
  fn1a (127447244): fibronectin 1a isoform X1 [K05717]
  127448301: fibronectin-like isoform X1 [K05717]
  127431880: integrin beta-1-like [K05719]
  itgb1a (127434729): integrin beta-1a [K05719]
  127440990: integrin beta-1-like isoform X1 [K05719]
  127443127: integrin beta-1-like [K05719]
  127446939: myosin, light chain 1, alkali; skeletal, fast [K05738]
  diaph3 (127425897): diaphanous 3 [K05745]
  127419082: troponin C, slow skeletal and cardiac muscles-like [K05865]
  tnnc1a (127419222): troponin C type 1a (slow) [K05865]
  tnnc1b (127419893): troponin C type 1b (slow) [K05865]
  127426018: spectrin beta chain, non-erythrocytic 1-like isoform X1 [K06115]
  sptbn5 (127454950): spectrin beta chain, non-erythrocytic 5 [K06115]
  127422172: collagen alpha-4(IV) chain-like [K06237]
  127422174: collagen alpha-5(IV) chain-like [K06237]
  127429632: collagen alpha-4(IV) chain-like [K06237]
  127430322: collagen alpha-5(IV) chain-like [K06237]
  127431966: collagen alpha-5(IV) chain-like [K06237]
  127447517: collagen alpha-2(IV) chain-like [K06237]
  127447518: collagen alpha-1(IV) chain-like [K06237]
  127448170: collagen alpha-6(IV) chain-like isoform X1 [K06237]
  127448185: collagen alpha-2(IV) chain-like isoform X1 [K06237]
  127448186: collagen alpha-1(IV) chain-like [K06237]
  127452088: collagen alpha-6(IV) chain-like isoform X1 [K06237]
  127452104: collagen alpha-5(IV) chain-like isoform X1 [K06237]
  127411684: collagen alpha-6(VI) chain [K06238]
  col6a2 (127425900): collagen alpha-2(VI) chain [K06238]
  127425926: collagen alpha-1(VI) chain-like [K06238]
  127428089: collagen alpha-2(VI) chain-like isoform X1 [K06238]
  127428105: collagen alpha-1(VI) chain-like [K06238]
  col6a3 (127447558): collagen alpha-3(VI) chain [K06238]
  127448216: collagen alpha-3(VI) chain-like [K06238]
  127452954: LOW QUALITY PROTEIN: collagen alpha-6(VI) chain-like [K06238]
  127454011: collagen alpha-6(VI) chain-like [K06238]
  hspg2 (127419022): basement membrane-specific heparan sulfate proteoglycan core protein isoform X1 [K06255]
  127419591: basement membrane-specific heparan sulfate proteoglycan core protein-like [K06255]
  127438445: dystroglycan 1-like [K06265]
  127416918: talin-2-like [K06271]
  tln1 (127432321): talin-1 [K06271]
  127433270: talin-1-like isoform X1 [K06271]
  127436150: talin-2 [K06271]
  127437404: talin-2-like isoform X1 [K06271]
  127454714: talin-2-like [K06271]
  127432734: integrin alpha-1-like [K06480]
  itga1 (127433456): integrin alpha-1 [K06480]
  itga2.2 (127433457): integrin alpha-2 [K06481]
  127423316: integrin alpha-3-like [K06482]
  itga3b (127426734): integrin alpha-3b isoform X1 [K06482]
  itga3a (127450925): integrin alpha-3 [K06482]
  127452030: integrin alpha-3-like [K06482]
  127446943: integrin alpha-4-like [K06483]
  127447908: integrin alpha-4-like [K06483]
  127418662: integrin alpha-5-like [K06484]
  127419897: integrin alpha-5-like [K06484]
  itga6l (127418132): integrin alpha-6 [K06485]
  itga6b (127444039): integrin alpha-6b [K06485]
  127446826: integrin alpha-6-like isoform X1 [K06485]
  127448057: integrin alpha-6-like isoform X1 [K06485]
  127447179: integrin alpha-V-like isoform X1 [K06487]
  127447863: integrin alpha-V-like [K06487]
  itgb3b (127423588): integrin beta-3b [K06493]
  127426854: integrin beta-3-like isoform X1 [K06493]
  itgb3a (127451251): integrin beta-3a [K06493]
  127451254: integrin beta-3-like [K06493]
  127414713: integrin beta-4-like isoform X1 [K06525]
  127423705: integrin beta-4-like isoform X1 [K06525]
  itga7 (127425932): integrin alpha-7 isoform X1 [K06583]
  127411922: integrin alpha-9-like isoform X1 [K06585]
  itga9 (127413730): integrin alpha-9 isoform X1 [K06585]
  127448308: integrin beta-5-like [K06588]
  itgb6 (127426531): integrin beta-6 isoform X1 [K06589]
  127427825: integrin beta-6-like isoform X1 [K06589]
  itgb7 (127446140): integrin beta-7 [K06590]
  127448790: integrin beta-7-like [K06590]
  127420862: integrin beta-8-like [K06591]
  127425568: integrin beta-8-like [K06591]
  nid2b (127410349): nidogen-2 [K06826]
  127411182: nidogen-2-like [K06826]
  nid1a (127411918): nidogen-1 isoform X1 [K06826]
  127426468: nidogen-1-like [K06826]
  127427555: nidogen-1-like [K06826]
  127455296: nidogen-2-like [K06826]
  127410378: desmocollin-1-like [K07601]
  127416432: desmocollin-2-like [K07601]
  127428977: vimentin-like [K07606]
  127430854: vimentin-like isoform X1 [K07606]
  127431811: vimentin [K07606]
  127434642: vimentin-like [K07606]
  viml (127443155): vimentin like [K07606]
  127435069: desmin-like [K07610]
  127418588: lamin-L(III)-like isoform X1 [K07611]
  lmnl3 (127420069): LOW QUALITY PROTEIN: lamin L3 [K07611]
  col9a1a (127426385): collagen, type IX, alpha 1a [K08131]
  127411246: calpain-3-like isoform X1 [K08573; EC 3.4.22.54]
  127454769: calpain-3-like isoform X1 [K08573; EC 3.4.22.54]
  127452545: tropomyosin alpha-3 chain-like isoform X1 [K09290]
  127413475: cysteine and glycine-rich protein 3-like [K09377]
  127419292: cysteine and glycine-rich protein 1 isoform X1 [K09377]
  127420054: cysteine and glycine-rich protein 1-like [K09377]
  csrp2 (127435296): cysteine and glycine-rich protein 2 [K09377]
  127444924: cysteine and glycine-rich protein 3-like [K09377]
  127446384: cysteine and glycine-rich protein 1-like [K09377]
  csrp1b (127448974): cysteine and glycine-rich protein 1b [K09377]
  127421197: junction plakoglobin-like [K10056]
  127425036: junction plakoglobin-like isoform X1 [K10056]
  127426392: junction plakoglobin-like [K10056]
  127428366: junction plakoglobin-like [K10056]
  127424090: myosin regulatory light chain 2, ventricular/cardiac muscle isoform-like [K10351]
  127433474: myosin regulatory light chain 2, ventricular/cardiac muscle isoform-like [K10351]
  myh11a (127445988): myosin-11a isoform X1 [K10352]
  myh9a (127445996): myosin-9a [K10352]
  myh10 (127446694): myosin-10 isoform X1 [K10352]
  127448763: myosin-11-like [K10352]
  127449073: myosin-10-like isoform X1 [K10352]
  127449074: myosin-9-like [K10352]
  127449801: myosin-9-like isoform X1 [K10352]
  127451263: myosin-9-like isoform X1 [K10352]
  capza1b (127415304): F-actin-capping protein subunit alpha-1b [K10364]
  127424261: F-actin-capping protein subunit alpha-1-like [K10364]
  127445979: F-actin-capping protein subunit alpha-1-like [K10364]
  127449358: F-actin-capping protein subunit alpha-1 [K10364]
  127437944: F-actin-capping protein subunit beta isoforms 1 and 2 isoform X1 [K10365]
  capzb (127439160): F-actin-capping protein subunit beta isoform X1 [K10365]
  127445224: dystrophin [K10366]
  tmod1 (127445409): LOW QUALITY PROTEIN: tropomodulin-1 [K10370]
  127450567: troponin T, slow skeletal muscle [K10372]
  127416670: tropomyosin alpha-1 chain isoform X1 [K10373]
  127420939: tropomyosin alpha-3 chain-like isoform X1 [K10373]
  tpm2 (127432652): tropomyosin beta chain isoform X1 [K10373]
  127436162: tropomyosin alpha-1 chain-like isoform X1 [K10373]
  127437431: tropomyosin alpha-1 chain-like isoform X1 [K10373]
  127454728: tropomyosin alpha-1 chain [K10373]
  127433287: tropomyosin 2 [K10374]
  127409598: desmoplakin-like isoform X1 [K10381]
  wu:fi04e12 (127416292): desmoplakin isoform X1 [K10381]
  127441063: desmoplakin-like isoform X1 [K10381]
  127441934: desmoplakin-like isoform X1 [K10381]
  127452612: plectin-like isoform X1 [K10388]
  127454368: plectin-like isoform X1 [K10388]
  trim54 (127410332): tripartite motif-containing protein 54 [K10653]
  127415598: tripartite motif-containing protein 54-like [K10653]
  127419406: tripartite motif-containing protein 54-like [K10654]
  127420393: tripartite motif-containing protein 54-like [K10654]
  127432130: tripartite motif-containing protein 55-like isoform X1 [K10654]
  127434358: tripartite motif-containing protein 55-like isoform X1 [K10654]
  trim55a (127440314): tripartite motif-containing protein 55a isoform X1 [K10654]
  127442100: E3 ubiquitin-protein ligase TRIM63-like isoform X1 [K10654]
  127446227: E3 ubiquitin-protein ligase TRIM63-like [K10655; EC 2.3.2.27]
  127447083: tripartite motif-containing protein 54-like [K10655; EC 2.3.2.27]
  127448374: E3 ubiquitin-protein ligase TRIM63-like [K10655; EC 2.3.2.27]
  trim63a (127449235): E3 ubiquitin-protein ligase TRIM63a [K10655; EC 2.3.2.27]
  127419083: troponin C, skeletal muscle-like [K12042]
  tnnc2.1 (127419714): troponin C, skeletal muscle [K12042]
  tnnc2.2 (127419715): troponin C, skeletal muscle [K12042]
  actc1a (127410044): actin, alpha cardiac muscle 1a [K12314]
  127410121: actin, alpha cardiac muscle 1 isoform X1 [K12314]
  127410725: actin, alpha skeletal muscle [K12314]
  127411819: actin, alpha skeletal muscle-like [K12314]
  127414133: actin, alpha skeletal muscle-like [K12314]
  actc2 (127416246): actin, alpha, cardiac muscle 2 [K12314]
  127416495: actin, alpha cardiac muscle [K12314]
  127435618: actin, alpha cardiac muscle 1-like [K12314]
  127437791: actin, alpha cardiac muscle 1-like [K12314]
  127444541: actin, alpha skeletal muscle 2-like [K12314]
  127455229: actin, alpha skeletal muscle [K12314]
  127429013: delta-sarcoglycan-like isoform X1 [K12563]
  127431062: delta-sarcoglycan-like isoform X1 [K12563]
  sgcg (127430032): gamma-sarcoglycan [K12564]
  sgca (127422797): alpha-sarcoglycan [K12565]
  127427400: epsilon-sarcoglycan-like [K12565]
  ttn.2 (127447316): titin [K12567; EC 2.7.11.1]
  ttn.1 (127447317): LOW QUALITY PROTEIN: titin [K12567; EC 2.7.11.1]
  mybpc3 (127455763): myosin-binding protein C, cardiac-type [K12568]
  127452598: lamin-A-like [K12641]
  127436939: plakophilin 2 [K12642]
  127418827: myosin regulatory light polypeptide 9-like [K12755]
  127419637: myosin regulatory light polypeptide 9-like [K12755]
  myl9b (127445918): myosin regulatory light polypeptide 9b [K12755]
  127449272: myosin regulatory light polypeptide 9 [K12755]
  127423023: myosin regulatory light chain 2, skeletal muscle-like [K12758]
  127450780: myosin regulatory light chain 11 [K12758]
  127452322: myosin regulatory light chain 11 [K12758]
  fhl1a (127412657): four and a half LIM domains protein 1a isoform X1 [K14365]
  127418272: four and a half LIM domains protein 1-like isoform X1 [K14365]
  127432402: four and a half LIM domains protein 1-like [K14365]
  127433738: four and a half LIM domains protein 1-like [K14365]
  127446630: four and a half LIM domains protein 2-like isoform X1 [K14380]
  127446791: four and a half LIM domains protein 2-like [K14380]
  127448602: four and a half LIM domains protein 2 [K14380]
  fhl2b (127449238): four and a half LIM domains protein 2b [K14380]
  127420641: syndecan-2-A-like isoform X1 [K16336]
  127425522: syndecan-2-like [K16336]
  127452486: syndecan-2-B-like [K16336]
  127454275: syndecan-2-like [K16336]
  127449496: syndecan-4-like [K16338]
  127409861: thrombospondin-1-like [K16857]
  127416379: thrombospondin-1-like [K16857]
  127426167: fibulin-2-like isoform X1 [K17307]
  127427565: fibulin-2-like [K17307]
  127436059: fibulin-1-like isoform X1 [K17307]
  127437109: fibulin-1-like isoform X1 [K17307]
  obscna (127424068): obscurin [K17531; EC 2.7.11.1]
  127431531: LOW QUALITY PROTEIN: obscurin-like [K17531; EC 2.7.11.1]
  127434540: obscurin-like [K17531; EC 2.7.11.1]
  127434661: myosin-7-like [K17751]
  neb (127447100): nebulin isoform X1 [K18267]
  127454806: nesprin-1-like isoform X1 [K19326]
  127446313: SUN domain-containing protein 2-like [K19347]
  lbr (127410185): delta(14)-sterol reductase LBR [K19532; EC 1.3.1.70]
  127415709: delta(14)-sterol reductase LBR-like [K19532; EC 1.3.1.70]
  127431169: collagen alpha-1(XXVII) chain A-like [K19721]
  127411711: LIM domain-binding protein 3-like [K19867]
  127413419: PDZ and LIM domain protein 7-like isoform X1 [K19867]
  127413720: LIM domain-binding protein 3-like isoform X1 [K19867]
  127418303: PDZ and LIM domain protein 7 isoform X1 [K19867]
  127420132: PDZ and LIM domain protein 5-like isoform X1 [K19867]
  127423595: LIM domain-binding protein 3-like [K19867]
  127427271: LIM domain-binding protein 3-like isoform X1 [K19867]
  127433074: PDZ and LIM domain protein 5-like isoform X1 [K19867]
  pdlim5b (127433817): PDZ and LIM domain protein 5b isoform X1 [K19867]
  127440020: PDZ and LIM domain protein 5-like isoform X1 [K19867]
  127450533: telethonin-like [K19879]
  127451597: telethonin-like [K19879]
  127454470: telethonin-like [K19879]
  127411385: alpha-actinin-2-like isoform X1 [K21073]
  127426649: alpha-actinin-2-like [K21073]
  127428693: alpha-actinin-3-like [K21073]
  127430719: alpha-actinin-3-like [K21073]
  127448784: alpha-actinin-2-like [K21073]
  127452814: alpha-actinin-2-like [K21073]
  actn2b (127455008): alpha-actinin-2b isoform X1 [K21073]
  127428211: leiomodin-1-like [K22030]
  127438492: fibrillin-2-like [K23342]
  127412256: PDZ and LIM domain protein 1-like [K23353]
  127412937: PDZ and LIM domain protein 3-like [K23353]
  127414241: PDZ and LIM domain protein 1-like [K23353]
  127415476: PDZ and LIM domain protein 2-like [K23353]
  127418291: PDZ and LIM domain protein 3-like isoform X1 [K23353]
  127424313: PDZ and LIM domain protein 2-like isoform X1 [K23353]
  127429147: PDZ and LIM domain protein 4-like [K23353]
  127430676: PDZ and LIM domain protein 4-like [K23353]
  pdlim3a (127444407): PDZ and LIM domain protein 3a [K23353]
  127445508: PDZ and LIM domain protein 3-like [K23353]
  127419598: formin-like protein 3 isoform X1 [K23957]
  127448058: formin-like protein 2 isoform X1 [K23957]
  127448857: formin-like protein 2 isoform X1 [K23957]
  127449574: alpha-1-syntrophin-like [K24063]
  127453574: beta-1-syntrophin-like [K24064]
  127409768: synaptopodin-2-like isoform X1 [K24066]
  127416417: synaptopodin-2-like isoform X1 [K24066]
  127414813: myosin heavy chain, fast skeletal muscle-like [K24220]
  127428890: myosin heavy chain, fast skeletal muscle-like [K24220]
  127437911: myosin heavy chain, fast skeletal muscle-like isoform X1 [K24220]
  127437913: myosin heavy chain, fast skeletal muscle-like [K24220]
  127453332: four and a half LIM domains protein 3-like [K24414]
  fhl3a (127454356): four and a half LIM domains protein 3 [K24414]
  nrap (127422958): nebulin-related-anchoring protein isoform X1 [K24421]
  127426872: LOW QUALITY PROTEIN: nebulin-related-anchoring protein-like [K24421]
  127419281: myosin-binding protein H-like isoform X1 [K24494]
  127419952: myosin-binding protein H-like isoform X1 [K24494]
  127445650: myosin-binding protein H-like isoform X1 [K24494]
  127448958: myosin-binding protein H-like isoform X1 [K24494]
  127412306: myomesin-2-like [K24495]
  127413918: myomesin-2-like isoform X1 [K24495]
  127423414: M-protein, striated muscle-like isoform X1 [K24495]
  myom2a (127425874): myomesin-2 isoform X1 [K24495]
  127428255: myomesin-2-like isoform X1 [K24495]
  127441471: M-protein, striated muscle-like isoform X1 [K24495]
  127443089: M-protein, striated muscle-like [K24495]
  127453595: myomesin-3-like [K24495]
  127431495: dystrobrevin alpha-like isoform X1 [K26998]
  127421329: epsilon-sarcoglycan-like isoform X1 [K27061]
  127417883: creatine kinase M-type [K27382; EC 2.7.3.2]
  127422506: creatine kinase M-type-like [K27382; EC 2.7.3.2]
  ckmb (127430191): creatine kinase, muscle b [K27382; EC 2.7.3.2]
  zgc:172076 (127438148): zgc:172076 [K27382; EC 2.7.3.2]
  127439657: creatine kinase M-type-like [K27382; EC 2.7.3.2]
  127439000: transmembrane protein 43 [K27488]

This pathway is Cytoskeleton in muscle cells - Myxocyprinus asiaticus (Chinese sucker).
KEGG pathway masi04820
Class: Cellular Processes > Cell motility
